EMBL GEMs Streptomyces griseoplanus NRRL B 3064: Aromatic Compounds Degradation, Toluene Pathway
Organism: Streptomyces griseoplanus NRRL B 3064
5 reactions and 3 genes.
The model file names no subsystems; reactions are grouped by the subsystem or pathway that their identifiers have in BiGG, VMH, KEGG or MetaCyc, so a group may be only a fragment of its pathway.

reaction | equation | compartment | EC | gene rule | PMID
CAT23DOX: Catechol 2 3 dioxygenase | O2 + Catechol -> 2-Hydroxymuconate semialdehyde | cytosol | 1.13.11.2 | - | -
HMSD: 2 Hydroxymuconate semialdehyde | H2O + NAD+ + 2-Hydroxymuconate semialdehyde -> 3 H+ + NADH + 2-Hydroxymuconate | cytosol | 1.2.1.85 | WP_055586847.1 | -
4OT: 4 oxalocrotonate tautomerase | 2-Hydroxymuconate <-> 4-oxalocrotonate | cytosol | 5.3.2.6 | - | -
4OD: 4 oxalocrotonate decarboxylase | H+ + 4-oxalocrotonate -> CO2 + 2-Oxopent-4-enoate | cytosol | - | WP_079062661.1 | -
HMSH: 2 hydroxymuconic semi aldehyde | H2O + 2-Hydroxymuconate semialdehyde -> Formate + 2 H+ + 2-Oxopent-4-enoate | cytosol | 3.7.1.9 | WP_055588189.1 | -

Genes: WP_079062661.1, WP_055586847.1, WP_055588189.1